Peptidoglycan biosynthesis - Pedobacter aquae
KEGG pathway pej00550
Organism: Pedobacter aquae (Prokaryotes > Bacteria > Bacteroidota > Pedobacter)
Derived from the reference map by orthology, which does not show that the pathway is active here.
Class: Metabolism > Glycan biosynthesis and metabolism

Reactions
* UDP-N-acetyl-alpha-D-glucosamine => UDP-N-acetyl-3-(1-carboxyvinyl)-D-glucosamine. Phosphoenolpyruvate + UDP-N-acetyl-alpha-D-glucosamine <=> UDP-N-acetyl-3-(1-carboxyvinyl)-D-glucosamine + Orthophosphate (R00660, EC 2.5.1.7). Catalysed by UDP-N-acetylglucosamine 1-carboxyvinyltransferase: murA (FYC62_05230).
* UDP-N-acetyl-3-(1-carboxyvinyl)-D-glucosamine => UDP-N-acetylmuramate. UDP-N-acetylmuramate + NAD+ <=> UDP-N-acetyl-3-(1-carboxyvinyl)-D-glucosamine + NADH + H+ (R03191, EC 1.3.1.98). Catalysed by UDP-N-acetylmuramate dehydrogenase: murB (FYC62_10820).
* UDP-N-acetylmuramate => UDP-N-acetylmuramoyl-L-alanine. ATP + UDP-N-acetylmuramate + L-Alanine <=> ADP + Orthophosphate + UDP-N-acetylmuramoyl-L-alanine (R03193, EC 6.3.2.8). Catalysed by UDP-N-acetylmuramate--alanine ligase: FYC62_09755.
* UDP-N-acetylmuramoyl-L-alanyl-gamma-D-glutamyl-L-lysine + D-Alanyl-D-alanine => UDPMurNAc(oyl-L-Ala-D-gamma-Glu-L-Lys-D-Ala-D-Ala). ATP + UDP-N-acetylmuramoyl-L-alanyl-gamma-D-glutamyl-L-lysine + D-Alanyl-D-alanine <=> ADP + Orthophosphate + UDPMurNAc(oyl-L-Ala-D-gamma-Glu-L-Lys-D-Ala-D-Ala) (R04573, EC 6.3.2.10). Catalysed by UDP-N-acetylmuramoyl-tripeptide--D-alanyl-D-alanine ligase: murF (FYC62_13620).
* UDPMurNAc(oyl-L-Ala-D-gamma-Glu-L-Lys-D-Ala-D-Ala) + di-trans,poly-cis-Undecaprenyl phosphate => MurAc(oyl-L-Ala-D-gamma-Glu-L-Lys-D-Ala-D-Ala)-diphospho-undecaprenol. UDPMurNAc(oyl-L-Ala-D-gamma-Glu-L-Lys-D-Ala-D-Ala) + di-trans,poly-cis-Undecaprenyl phosphate <=> UMP + MurAc(oyl-L-Ala-D-gamma-Glu-L-Lys-D-Ala-D-Ala)-diphospho-undecaprenol (R05629, EC 2.7.8.13). Catalysed by phospho-N-acetylmuramoyl-pentapeptide-transferase: FYC62_09775.
* MurAc(oyl-L-Ala-D-gamma-Glu-L-Lys-D-Ala-D-Ala)-diphospho-undecaprenol => Undecaprenyl-diphospho-N-acetylmuramoyl-(N-acetylglucosamine)-L-alanyl-gamma-D-glutamyl-L-lysyl-D-alanyl-D-alanine. MurAc(oyl-L-Ala-D-gamma-Glu-L-Lys-D-Ala-D-Ala)-diphospho-undecaprenol + UDP-N-acetyl-alpha-D-glucosamine <=> Undecaprenyl-diphospho-N-acetylmuramoyl-(N-acetylglucosamine)-L-alanyl-gamma-D-glutamyl-L-lysyl-D-alanyl-D-alanine + UDP (R05662, EC 2.4.1.227). Catalysed by UDP-N-acetylglucosamine--N-acetylmuramyl-(pentapeptide) pyrophosphoryl-undecaprenol N-acetylglucosamine transferase: murG (FYC62_09760).
* UDP-N-acetylmuramoyl-L-alanyl-D-glutamate => UDP-N-acetylmuramoyl-L-alanyl-gamma-D-glutamyl-meso-2,6-diaminopimelate. ATP + UDP-N-acetylmuramoyl-L-alanyl-D-glutamate + meso-2,6-Diaminoheptanedioate <=> ADP + Orthophosphate + UDP-N-acetylmuramoyl-L-alanyl-gamma-D-glutamyl-meso-2,6-diaminopimelate (R02788, EC 6.3.2.13). Catalysed by UDP-N-acetylmuramoyl-L-alanyl-D-glutamate--2,6-diaminopimelate ligase: FYC62_09780.
* UDP-N-acetylmuramoyl-L-alanyl-gamma-D-glutamyl-meso-2,6-diaminopimelate + D-Alanyl-D-alanine => UDP-N-acetylmuramoyl-L-alanyl-D-glutamyl-6-carboxy-L-lysyl-D-alanyl-D-alanine. ATP + UDP-N-acetylmuramoyl-L-alanyl-gamma-D-glutamyl-meso-2,6-diaminopimelate + D-Alanyl-D-alanine <=> ADP + Orthophosphate + UDP-N-acetylmuramoyl-L-alanyl-D-glutamyl-6-carboxy-L-lysyl-D-alanyl-D-alanine (R04617, EC 6.3.2.10). Catalysed by UDP-N-acetylmuramoyl-tripeptide--D-alanyl-D-alanine ligase: murF.
* UDP-N-acetylmuramoyl-L-alanyl-D-glutamyl-6-carboxy-L-lysyl-D-alanyl-D-alanine + di-trans,poly-cis-Undecaprenyl phosphate => Undecaprenyl-diphospho-N-acetylmuramoyl-L-alanyl-D-glutamyl-meso-2,6-diaminopimeloyl-D-alanyl-D-alanine. UDP-N-acetylmuramoyl-L-alanyl-D-glutamyl-6-carboxy-L-lysyl-D-alanyl-D-alanine + di-trans,poly-cis-Undecaprenyl phosphate <=> UMP + Undecaprenyl-diphospho-N-acetylmuramoyl-L-alanyl-D-glutamyl-meso-2,6-diaminopimeloyl-D-alanyl-D-alanine (R05630, EC 2.7.8.13). Catalysed by phospho-N-acetylmuramoyl-pentapeptide-transferase: FYC62_09775.
* Undecaprenyl-diphospho-N-acetylmuramoyl-L-alanyl-D-glutamyl-meso-2,6-diaminopimeloyl-D-alanyl-D-alanine => Undecaprenyl-diphospho-N-acetylmuramoyl-(N-acetylglucosamine)-L-alanyl-D-glutamyl-meso-2,6-diaminopimeloyl-D-alanyl-D-alanine. Undecaprenyl-diphospho-N-acetylmuramoyl-L-alanyl-D-glutamyl-meso-2,6-diaminopimeloyl-D-alanyl-D-alanine + UDP-N-acetyl-alpha-D-glucosamine <=> Undecaprenyl-diphospho-N-acetylmuramoyl-(N-acetylglucosamine)-L-alanyl-D-glutamyl-meso-2,6-diaminopimeloyl-D-alanyl-D-alanine + UDP (R05032, EC 2.4.1.227). Catalysed by UDP-N-acetylglucosamine--N-acetylmuramyl-(pentapeptide) pyrophosphoryl-undecaprenol N-acetylglucosamine transferase: murG.
* UDP-N-acetyl-3-(1-carboxyvinyl)-D-glucosamine => UDP-N-acetylmuramate. UDP-N-acetylmuramate + NADP+ <=> UDP-N-acetyl-3-(1-carboxyvinyl)-D-glucosamine + NADPH + H+ (R03192, EC 1.3.1.98). Catalysed by UDP-N-acetylmuramate dehydrogenase: murB.
* D-Alanine <=> D-Alanyl-D-alanine. ATP + 2 D-Alanine <=> ADP + Orthophosphate + D-Alanyl-D-alanine (R01150, EC 6.3.2.4). Catalysed by D-alanine-D-alanine ligase: FYC62_04875.
* trans,trans-Farnesyl diphosphate => di-trans,poly-cis-Undecaprenyl diphosphate. trans,trans-Farnesyl diphosphate + 8 Isopentenyl diphosphate <=> di-trans,poly-cis-Undecaprenyl diphosphate + 8 Diphosphate (R06447, EC 2.5.1.31). Catalysed by undecaprenyl diphosphate synthase: FYC62_01835.
* di-trans,poly-cis-Undecaprenyl diphosphate => di-trans,poly-cis-Undecaprenyl phosphate. di-trans,poly-cis-Undecaprenyl diphosphate + H2O <=> di-trans,poly-cis-Undecaprenyl phosphate + Orthophosphate (R05627, EC 3.6.1.27). Catalysed by undecaprenyl-diphosphatase: FYC62_08900.

Other genes on the map
* mtgA (FYC62_09570): monofunctional biosynthetic peptidoglycan transglycosylase [K03814; EC 2.4.99.28]
* FYC62_04560: penicillin-binding protein [K05366; EC 2.4.99.28, 3.4.16.4]
* FYC62_09785: transpeptidase family protein [K03587; EC 3.4.16.4]
* dacB (FYC62_10495): D-alanyl-D-alanine carboxypeptidase/D-alanyl-D-alanine-endopeptidase [K07259; EC 3.4.16.4, 3.4.21.-]
* FYC62_13740: hypothetical protein [K07259; EC 3.4.16.4, 3.4.21.-]
* FYC62_10295: serine hydrolase [K21469; EC 3.4.16.4]
